AGORA2 Clostridioides difficile ERR2221219: Beta-alanine metabolism
Organism: Clostridioides difficile ERR2221219
3 reactions and 1 gene.

- 4-Aminobutanal + Water + Nicotinamide adenine dinucleotide => 4-Aminobutanoate + 2 proton + Nicotinamide adenine dinucleotide - reduced in the cytosol. Aminobutyraldehyde Dehydrogenase (EC 1.2.1.-, 1.2.1.19, 1.2.1.3), encoded by ERR2221219.contigs.RAST.CDS.460.
- 4-Aminobutanal + Water + Nicotinamide adenine dinucleotide phosphate <=> 4-Aminobutanoate + 2 proton + Nicotinamide adenine dinucleotide phosphate - reduced in the cytosol. 4-Aminobutyraldehyde:nad[c]+ oxidoreductase (EC 1.2.1.3), encoded by ERR2221219.contigs.RAST.CDS.460.
- beta-Aminopropion aldehyde + Water + Nicotinamide adenine dinucleotide => beta-alanine + 2 proton + Nicotinamide adenine dinucleotide - reduced in the cytosol. Beta-Aminopropion Aldehyde:NAD+ Oxidoreductase, encoded by ERR2221219.contigs.RAST.CDS.460.